Phytohormone action > cytokinin > perception and signal transduction > receptor protein (AHK)
Secale cereale, MapMan bin assignment (PLAZA 5.0)

Identifier: 11.4.2.1
Parent bin: Phytohormone action > cytokinin > perception and signal transduction

Genes assigned to this bin (5):
- GWHGASIY032279
- GWHGASIY017961
- GWHGASIY033211
- GWHGASIY017704
- GWHGASIY042174
